Organism: Demequina lutea. Proteins placed by automatic annotation (unreviewed entries).

Sub-pathway: UMP from uracil
Step 1 of 1: uracil phosphoribosyltransferase (EC 2.4.2.9). Genes: upp (BKA03_002629, A0A7Z0CL88)
  UMP + diphosphate = 5-phospho-alpha-D-ribose 1-diphosphate + uracil [RHEA:13017]

Pathway: UMP biosynthesis via salvage pathway (pyrimidine metabolism) in Demequina lutea.
